Organism: Pisum sativum

Inferred computationally, by protein orthology, from the curated rice pathway; names of forms and residue numbers follow that pathway's proteins.

Steps (the source gives no order):

(1) Expression of OsSAPK1
Outputs: Homologues of SAPK1
Location: nucleoplasm
Where:
  Homologues of SAPK1 = any of SAPK1 (Psat7g057000), SAPK1 (Psat0s454g0040)

(2) Expression of OsWRKY17
Outputs: Psat3g139280
Location: nucleoplasm

(3) Expression of MPK5
Outputs: MPK5 (Psat7g223040)
Location: nucleoplasm

(4) Expression of MPK8
Outputs: Homologues of MPK8
Location: nucleoplasm
Where:
  Homologues of MPK8 = any of MPK8 (Psat1g007760), MPK8 (Psat4g137000)

(5) Expression of MPK15
Outputs: Homologues of MPK15
Location: nucleoplasm
Where:
  Homologues of MPK15 = any of MPK15 (Psat1g184720), MPK15 (Psat4g030680)

(6) Expression of OsERF101 (OsRAP2.6)
Outputs: Homologues of OsERF101
Location: nucleoplasm
Where:
  Homologues of OsERF101 = any of Psat3g190080, Psat5g055720

(7) Expression of SNAC2 (OsNAC6)
Outputs: SNAC2 (OsNAC6) (Psat5g086600)
Location: nucleoplasm
Positive regulators: Psat2g186480 | sodium chloride

(8) Expression of OsAB15
Outputs: Homologues of ABI5
Location: nucleoplasm
Where:
  Homologues of ABI5 = any of ABI5 (Psat5g257120), ABI5 (Psat3g033680)

(9) Expression of OsWRKY13
Outputs: Psat5g250760
Location: nucleoplasm

(10) Expression of ACA7
Outputs: ACA7 (Psat7g202160)
Location: plasma membrane
Inhibitors (-): Psat2g186480 [nucleoplasm]

(11) Transcription of OsNAC10 in response to salinity
Outputs: Psat2g116520
Location: nucleoplasm

(12) Transcription of ONAC131 in response to salinity
Outputs: Homologues of ONAC131
Location: nucleoplasm
Positive regulators: Homologues of OsDRAP1 (aka ERF48, OsERF48)
Where:
  Homologues of ONAC131 = any of Psat7g159400, Psat2g116520
  Homologues of OsDRAP1 (aka ERF48, OsERF48) = any of Psat7g053920, Psat5g137480, Psat2g073880

(13) Expression of NAC39 in response to drought and salinity
Outputs: Homologues of NAC39
Location: nucleoplasm
Where:
  Homologues of NAC39 = any of Psat0s3604g0120, Psat3g058040, Psat1g072200, Psat2g186920

Participating genes (25): Psat0s3604g0120, Psat0s454g0040, Psat1g007760, Psat1g072200, Psat1g184720, Psat2g073880, Psat2g116520, Psat2g186480, Psat2g186920, Psat3g033680, Psat3g058040, Psat3g139280, Psat3g190080, Psat4g030680, Psat4g137000, Psat5g055720, Psat5g086600, Psat5g137480, Psat5g250760, Psat5g257120, Psat7g053920, Psat7g057000, Psat7g159400, Psat7g202160, Psat7g223040

Name of the pathway: TF network involved in salinity response
Plant Reactome R-PSA-9766881

Part of: Response to salinity